Organism: Oryza punctata
Source: OpunctataCyc enzyme list, placed on PMN pathways by enzyme name (computationally predicted pathway/genome database)

Reaction steps:
1. (+)-7-epi-jasmonoyl-L-isoleucine + NADPH + dioxygen + H+ => (+)-7-epi-12-hydroxyjasmonoyl-L-isoleucine + NADP+ + H2O (EC 1.14.13)
   enzyme: jasmonoyl-L-amino acid 12-hydroxylase, encoded by OPUNC01G33260, OPUNC01G33270, OPUNC01G42970, OPUNC02G13660, OPUNC11G02130, OPUNC11G02150, OPUNC11G11420, OPUNC12G02100, OPUNC03G08540, OPUNC12G09650, OPUNC05G12800
2. (+)-7-epi-12-hydroxyjasmonoyl-L-isoleucine + a reduced [NADPH-hemoprotein reductase] + dioxygen => (+)-7-epi-12-oxojasmonoyl-L-isoleucine + an oxidized [NADPH-hemoprotein reductase] + 2 H2O
   no enzyme is linked to this step in the database
3. (+)-7-epi-12-oxojasmonoyl-L-isoleucine + a reduced [NADPH-hemoprotein reductase] + dioxygen => (+)-7-epi-12-hydroxy-12-oxojasmonoyl-L-isoleucine + H2O + an oxidized [NADPH-hemoprotein reductase] + H+
   no enzyme is linked to this step in the database
4. (+)-7-epi-12-hydroxyjasmonoyl-L-isoleucine + H2O => cis-tuberonic acid + L-isoleucine (EC 3.5.1.127)
   enzyme: jasmonoyl-L-isoleucine hydrolase, encoded by OPUNC01G28030, OPUNC04G16720, OPUNC06G23180, OPUNC01G20040
   follows step 1
5. UDP-α-D-glucose + cis-tuberonic acid => cis-tuberonic acid glucoside + UDP + H+ (EC 2.4.1.-)
   no enzyme is linked to this step in the database
6. tuberonic acid + 3'-phosphoadenylyl-sulfate => adenosine 3',5'-bisphosphate + a 12-hydroxyjasmonate sulfate + H+ (EC 2.8.2)
   enzyme: 12-hydroxyjasmonate sulfotransferase, encoded by OPUNC09G02260, OPUNC09G02290, OPUNC09G02300, OPUNC11G02330, OPUNC02G25850, OPUNC04G16980, OPUNC06G09200, OPUNC07G03000
   follows step 4

Genes (23): OPUNC01G33260, OPUNC01G33270, OPUNC01G42970, OPUNC02G13660, OPUNC11G02130, OPUNC11G02150, OPUNC11G11420, OPUNC12G02100, OPUNC03G08540, OPUNC12G09650, OPUNC05G12800, OPUNC01G28030, OPUNC04G16720, OPUNC06G23180, OPUNC01G20040, OPUNC09G02260, OPUNC09G02290, OPUNC09G02300, OPUNC11G02330, OPUNC02G25850, OPUNC04G16980, OPUNC06G09200, OPUNC07G03000

The pathway described above is: jasmonoyl-L-isoleucine inactivation

Identifier: PWY-7859
Pathway class: Metabolite Inactivation
Linked pathways: (+)-7-epi-jasmonoyl-L-isoleucine -> jasmonoyl-amino acid conjugates biosynthesis I
Expected taxonomic range: Viridiplantae
Expected taxonomic range: Viridiplantae
References: PMID 27459369, 17995915, 21576464, 25210037, 24467969, 12637544

Summary (from the reference record of this pathway):
Jasmonates, including the conjugate jasmonoyl-L-isoleucine (JA-ILe), are an important class of compounds, related to jasmonic acid, found in many, if not all, plant species. These compounds may participate in a number of biological processes including resistance to herbivores and some pathogens, senescence, reproductive development, and protection against ozone [PMID 16807821, 17513307, 19025383]. The hormonal action of jasmonate is controlled by the precise balance between its biosynthesis and inactivation. One of the main inactivation pathways is the oxidation of jasmonoyl-L-isoleucine at the C-12 position. Three successive oxidation steps, catalyzed by cytochromes P450 CYP94B3 and CYP94C1, can convert the compound to (+)-7-epi-12-hydroxyjasmonoyl-L-isoleucine (12-OHJA), (+)-7-epi-12-oxojasmonoyl-L-isoleucine and (+)-7-epi-12-hydroxy-12-oxojasmonoyl-L-isoleucine [PMID 22215670, 26164240]. The biological role of 12-OHJA is ambiguous. It has been shown to induce tuber formation in potatoes. It appears not to effect root growth and germination in tomato [PMID 17995915], although it does prompt distinct sets of transcriptional changes in that plant [PMID 17995915]. 12OH-JA-Ile is less effective than JA-Ile in promoting COI1-JAZ interaction, although it still maintains some activity as a receptor ligand [PMID 21576464]. 12COOH-JA-Ile, on the other hand, is completely inactive in promoting COI1-JAZ interaction [PMID 25210037]. A branching point exists at the level of (+)-7-epi-12-hydroxyjasmonoyl-L-isoleucine due to the action of hydrolases encoded by the ILL4 and ILL6 genes, which liberate the isoleucyl group, generating cis-tuberonic acid, which so far appears to be inactive. cis-tuberonic acid is known to be sulfated into a 12-hydroxyjasmonate sulfate (12-OHJA) [PMID 17995915] and glucosylated into cis-tuberonic acid glucoside [PMID 24467969]. No biological activity has been attributed to the sulfated 12-OHJA derivative. Unlike methyl JA, a 12-hydroxyjasmonate sulfate does not inhibit germination or root elongation in tomato seedlings [PMID 17995915]. Its fate is also not clear, but it is not likely to be a hydrolyzable storage form of hydroxyjasmonate because the Arabidopsis genome is not predicted to encode sulfatases [PMID 12637544].
